Pathway: Pinene, camphor and geraniol degradation - Acidianus brierleyi
KEGG pathway abri00907
Organism: Acidianus brierleyi (Prokaryotes > Archaea > Thermoproteota > Acidianus)
The steps and any description are KEGG's general ones. This genome's genes are matched to them by orthology.
Only part of this genome's gene assignments is listed here.
Class: Metabolism > Metabolism of terpenoids and polyketides

Reactions
  (2E)-5-Methylhexa-2,4-dienoyl-CoA => 3-Hydroxy-5-methylhex-4-enoyl-CoA. (2E)-5-Methylhexa-2,4-dienoyl-CoA + H2O <=> 3-Hydroxy-5-methylhex-4-enoyl-CoA (R08093, EC 4.2.1.17). Catalysed by enoyl-CoA hydratase: DFR85_15385.
  cis-2-Methyl-5-isopropylhexa-2,5-dienoyl-CoA => 3-Hydroxy-2,6-dimethyl-5-methylene-heptanoyl-CoA. cis-2-Methyl-5-isopropylhexa-2,5-dienoyl-CoA + H2O <=> 3-Hydroxy-2,6-dimethyl-5-methylene-heptanoyl-CoA (R06411, EC 4.2.1.17). Catalysed by enoyl-CoA hydratase: DFR85_15385.
  trans-2-Methyl-5-isopropylhexa-2,5-dienoyl-CoA => 3-Hydroxy-2,6-dimethyl-5-methylene-heptanoyl-CoA. trans-2-Methyl-5-isopropylhexa-2,5-dienoyl-CoA + H2O <=> 3-Hydroxy-2,6-dimethyl-5-methylene-heptanoyl-CoA (R06412, EC 4.2.1.17). Catalysed by enoyl-CoA hydratase: DFR85_15385.
